Transport, Outer Membrane Porin in Flavihumibacter solisilvae 3 3
Subsystem of EMBL GEMs Flavihumibacter solisilvae 3 3, a genome-scale metabolic model of Flavihumibacter solisilvae 3 3. It holds 75 reactions and 4 genes.
The model file names no subsystems; reactions are grouped by the subsystem or pathway that their identifiers have in BiGG, VMH, KEGG or MetaCyc, so a group may be only a fragment of its pathway.

1. 3 hydroxyphenylacetic acid transport via diffusion extracellular to periplasm
   3 Hydroxyphenylacetic acid [extracellular space] ⇌ 3 Hydroxyphenylacetic acid [periplasm]
   Genes: WP_039138935.1

2. 4-hydroxy-benzyl alcohol transport via diffusion (extracellular to periplasm)
   4-Hydroxy-benzyl alcohol [extracellular space] ⇌ 4-Hydroxy-benzyl alcohol [periplasm]
   Genes: WP_039136028.1 or WP_082038072.1

3. 5-Dehydro-D-gluconate transport via diffusion (extracellular to periplasm)
   5-Dehydro-D-gluconate [extracellular space] ⇌ 5-Dehydro-D-gluconate [periplasm]

4. Acetate transport via diffusion (extracellular to periplasm)
   Acetate [extracellular space] ⇌ Acetate [periplasm]
   Genes: WP_039136028.1 or WP_082038072.1

5. Adenine transport via diffusion (extracellular to periplasm)
   Adenine [extracellular space] ⇌ Adenine [periplasm]

6. Arsenite transport via diffusion (extracellular to periplasm)
   Arsenite [extracellular space] ⇌ Arsenite [periplasm]

7. Butyrate transport via diffusion (extracellular to periplasm)
   Butyrate (n-C4:0) [extracellular space] ⇌ Butyrate (n-C4:0) [periplasm]
   Genes: WP_039136028.1 or WP_082038072.1

8. Calcium (Ca+2) transport via diffusion (extracellular to periplasm), EC 3.6.3.8
   Calcium [extracellular space] ⇌ Calcium [periplasm]
   Genes: WP_039136028.1 or WP_082038072.1

9. Cadmium (Cd+2) transport via diffusion (extracellular to periplasm)
   Cadmium [extracellular space] ⇌ Cadmium [periplasm]
   Genes: WP_039136028.1 or WP_082038072.1

10. L-Cysteinylglycine transport via diffusion (extracellular to periplasm)
   Cys-Gly [extracellular space] ⇌ Cys-Gly [periplasm]

11. Cellobiose transport transport via diffusion extracellular to periplasm
   Cellobiose [extracellular space] ⇌ Cellobiose [periplasm]
   Genes: WP_039138935.1

12. Cellobiose transport via permease
   Cellobiose [periplasm] → Cellobiose [cytosol]

13. Chloride (Cl-1) transport via diffusion (extracellular to periplasm)
   Chloride [extracellular space] ⇌ Chloride [periplasm]
   Genes: WP_039136028.1 or WP_082038072.1

14. CO2 transport via diffusion (extracellular to periplasm)
   CO2 [extracellular space] ⇌ CO2 [periplasm]
   Genes: WP_039136028.1 or WP_082038072.1

15. Cobalt (Co+2) transport via diffusion (extracellular to periplasm)
   Co2+ [extracellular space] ⇌ Co2+ [periplasm]
   Genes: WP_039136028.1 or WP_082038072.1

16. Copper (Cu+2) transport via diffusion (extracellular to periplasm)
   Cu2+ [extracellular space] ⇌ Cu2+ [periplasm]
   Genes: WP_039136028.1 or WP_082038072.1

17. L-cysteine transport via diffusion (extracellular to periplasm)
   L-Cysteine [extracellular space] ⇌ L-Cysteine [periplasm]

18. D-arabinose transport via diffusion (extracellular to periplasm)
   D Arabinose [extracellular space] ⇌ D Arabinose [periplasm]
   Genes: WP_039138935.1

19. Ethanol transport via diffusion (extracellular to periplasm)
   Ethanol [extracellular space] ⇌ Ethanol [periplasm]
   Genes: WP_039136028.1 or WP_082038072.1

20. Iron (II) transport via diffusion (extracellular to periplasm)
   Fe2+ [extracellular space] ⇌ Fe2+ [periplasm]
   Genes: WP_039136028.1 or WP_082038072.1

21. Formate transport via diffusion (extracellular to periplasm)
   Formate [extracellular space] ⇌ Formate [periplasm]
   Genes: WP_039136028.1 or WP_082038072.1

22. D-fructose transport via diffusion (extracellular to periplasm)
   D-Fructose [extracellular space] ⇌ D-Fructose [periplasm]

23. L-fucose transport via diffusion (extracellular to periplasm)
   L-Fucose [extracellular space] ⇌ L-Fucose [periplasm]

24. D-glucose 1-phosphate transport via diffusion
   D-Glucose 1-phosphate [extracellular space] ⇌ D-Glucose 1-phosphate [periplasm]

25. Glycero-3-phosphoethanolamine transport via diffusion (extracellular to periplasm)
   Sn-Glycero-3-phosphoethanolamine [extracellular space] ⇌ Sn-Glycero-3-phosphoethanolamine [periplasm]

26. D-galactose 1-phosphate transport via diffusion (extracellular to periplasm)
   Alpha-D-Galactose 1-phosphate [extracellular space] ⇌ Alpha-D-Galactose 1-phosphate [periplasm]

27. L-galactonate transport via diffusion (extracellular to periplasm)
   L-Galactonate [extracellular space] ⇌ L-Galactonate [periplasm]

28. D-galactose transport via diffusion (extracellular to periplasm)
   D-Galactose [extracellular space] ⇌ D-Galactose [periplasm]

29. D-galacturonate transport via diffusion (extracellular to periplasm)
   D-Galacturonate [extracellular space] ⇌ D-Galacturonate [periplasm]
   Genes: WP_039136028.1 or WP_082038072.1

30. D-glucuronat transport via diffusion (extracellular to periplasm)
   D-Glucuronate [extracellular space] ⇌ D-Glucuronate [periplasm]
   Genes: WP_039136028.1 or WP_082038072.1

31. L-glutamine transport via diffusion (extracellular to periplasm)
   L-Glutamine [extracellular space] ⇌ L-Glutamine [periplasm]

32. Glycerol transport via diffusion (extracellular to periplasm)
   Glycerol [extracellular space] ⇌ Glycerol [periplasm]
   Genes: WP_039136028.1 or WP_082038072.1

33. Glutathione transport via diffusion (extracellular to periplasm)
   Reduced glutathione [extracellular space] ⇌ Reduced glutathione [periplasm]

34. H2O transport via diffusion (extracellular to periplasm)
   H2O [extracellular space] ⇌ H2O [periplasm]
   Genes: WP_039136028.1 or WP_039144454.1 or WP_082038072.1 (can also be spontaneous)

35. H2s transport via diffusion (extracellular to periplasm)
   Hydrogen sulfide [extracellular space] ⇌ Hydrogen sulfide [periplasm]

36. Hydrogen transport via diffusion (extracellular to periplasm)
   H2 [extracellular space] ⇌ H2 [periplasm]
   Genes: WP_039136028.1 or WP_082038072.1

37. 3-hydroxycinnamic acid transport via diffusion (extracellular to periplasm)
   3-hydroxycinnamic acid [extracellular space] ⇌ 3-hydroxycinnamic acid [periplasm]

38. 3-(3-hydroxyphenyl)propionate transport via diffusion (extracellular to periplasm)
   3-(3-hydroxy-phenyl)propionate [extracellular space] ⇌ 3-(3-hydroxy-phenyl)propionate [periplasm]

39. Proton transport via diffusion (extracellular to periplasm)
   H+ [extracellular space] ⇌ H+ [periplasm]
   Genes: WP_039136028.1 or WP_082038072.1

40. Hypoxanthine transport via diffusion (extracellular to periplasm)
   Hypoxanthine [extracellular space] ⇌ Hypoxanthine [periplasm]
   Genes: WP_039136028.1 or WP_082038072.1

41. L-idonate transport via diffusion (extracellular to periplasm)
   L-Idonate [extracellular space] ⇌ L-Idonate [periplasm]

42. L-isoleucine transport via diffusion (extracellular to periplasm)
   L-Isoleucine [extracellular space] ⇌ L-Isoleucine [periplasm]
   Genes: WP_039136028.1 or WP_082038072.1

43. Indole transport via diffusion (extracellular to periplasm)
   Indole [extracellular space] ⇌ Indole [periplasm]

44. Inositol transport via diffusion (extracellular to periplasm)
   Myo-Inositol [extracellular space] ⇌ Myo-Inositol [periplasm]

45. Potassium transport via diffusion (extracellular to periplasm)
   Potassium [extracellular space] ⇌ Potassium [periplasm]
   Genes: WP_039136028.1 or WP_082038072.1

46. L-leucine transport via diffusion (extracellular to periplasm)
   L-Leucine [extracellular space] ⇌ L-Leucine [periplasm]
   Genes: WP_039136028.1 or WP_082038072.1

47. L-Lyxose transport via diffusion (extracellular to periplasm)
   L-Lyxose [extracellular space] ⇌ L-Lyxose [periplasm]

48. Melibiose transport via diffusion (extracellular to periplasm)
   Melibiose [extracellular space] ⇌ Melibiose [periplasm]

49. Methanol transport via diffusion (extracellular to periplasm)
   Methanol [extracellular space] ⇌ Methanol [periplasm]
   Genes: WP_039136028.1 or WP_082038072.1

50. L-methionine transport via diffusion (extracellular to periplasm)
   L-Methionine [extracellular space] ⇌ L-Methionine [periplasm]

51. Magnesium (Mg+2) transport via diffusion (extracellular to periplasm)
   Magnesium [extracellular space] ⇌ Magnesium [periplasm]
   Genes: WP_039136028.1 or WP_082038072.1

52. Manganese (Mn+2) transport via diffusion (extracellular to periplasm)
   Mn2+ [extracellular space] ⇌ Mn2+ [periplasm]
   Genes: WP_039136028.1 or WP_082038072.1

53. Nitrious oxide transport via diffusion (extracellular to periplasm)
   Nitrous oxide [extracellular space] ⇌ Nitrous oxide [periplasm]

54. Sodium transport via diffusion (extracellular to periplasm)
   Sodium [extracellular space] ⇌ Sodium [periplasm]
   Genes: WP_039136028.1 or WP_082038072.1

55. Ammonia transport via diffusion (extracellular to periplasm)
   Ammonium [extracellular space] ⇌ Ammonium [periplasm]
   Genes: WP_039136028.1 or WP_082038072.1 (can also be spontaneous)

56. Nickel transport via diffusion (extracellular to periplasm)
   Nickel [extracellular space] ⇌ Nickel [periplasm]
   Genes: WP_039136028.1 or WP_082038072.1

57. Nitrite transport via diffusion (extracellular to periplasm)
   Nitrite [extracellular space] ⇌ Nitrite [periplasm]
   Genes: WP_039136028.1 or WP_082038072.1

58. Nitrate transport via diffusion (extracellular to periplasm)
   Nitrate [extracellular space] ⇌ Nitrate [periplasm]
   Genes: WP_039136028.1 or WP_082038072.1

59. Nitric oxide transport via diffusion (extracellular to periplasm)
   Nitric oxide [extracellular space] ⇌ Nitric oxide [periplasm]

60. Phosphate transport via diffusion (extracellular to periplasm)
   Phosphate [extracellular space] ⇌ Phosphate [periplasm]
   Genes: WP_039136028.1 or WP_082038072.1

61. Propionate transport via diffusion
   Propionate (n-C3:0) [extracellular space] ⇌ Propionate (n-C3:0) [periplasm]
   Genes: WP_039136028.1 or WP_082038072.1

62. Pyruvate transport via diffusion (extracellular to periplasm)
   Pyruvate [extracellular space] ⇌ Pyruvate [periplasm]
   Genes: WP_039136028.1 or WP_082038072.1

63. Raffinose transport transport via diffusion extracellular to periplasm
   Raffinose [extracellular space] ⇌ Raffinose [periplasm]
   Genes: WP_039138935.1

64. L-rhamnose transport via diffusion (extracellular to periplasm)
   L-Rhamnose [extracellular space] ⇌ L-Rhamnose [periplasm]

65. Shikimate transport via diffusion (extracellular to periplasm)
   Shikimate [extracellular space] ⇌ Shikimate [periplasm]

66. Sulfite transport via diffusion (extracellular to periplasm)
   Sulfite [extracellular space] ⇌ Sulfite [periplasm]
   Genes: WP_039136028.1 or WP_082038072.1

67. Sulfate transport via diffusion (extracellular to periplasm)
   Sulfate [extracellular space] ⇌ Sulfate [periplasm]
   Genes: WP_039136028.1 or WP_082038072.1

68. Succinate transport via diffusion (extracellular to periplasm)
   Succinate [extracellular space] ⇌ Succinate [periplasm]

69. D-tartrate transport via diffusion (extracellular to periplasm)
   D-tartrate [extracellular space] ⇌ D-tartrate [periplasm]

70. Trehalose transport via diffusion (extracellular to periplasm)
   Trehalose [extracellular space] ⇌ Trehalose [periplasm]

71. Thiosulfate transport via diffusion (extracellular to periplasm)
   Thiosulfate [extracellular space] ⇌ Thiosulfate [periplasm]
   Genes: WP_039136028.1 or WP_082038072.1

72. UMP transport via diffusion (extracellular to periplasm)
   UMP [extracellular space] ⇌ UMP [periplasm]

73. L-valine transport via diffusion (extracellular to periplasm)
   L-Valine [extracellular space] ⇌ L-Valine [periplasm]
   Genes: WP_039136028.1 or WP_082038072.1

74. D-xylose transport via diffusion (extracellular to periplasm)
   D-Xylose [extracellular space] ⇌ D-Xylose [periplasm]

75. Zinc (Zn+2) transport via diffusion (extracellular to periplasm)
   Zinc [extracellular space] ⇌ Zinc [periplasm]
   Genes: WP_039136028.1 or WP_082038072.1

Genes: WP_039138935.1, WP_039136028.1, WP_082038072.1, WP_039144454.1